Lipoprotein biosynthesis (diacylglyceryl transfer) in Caldithrix abyssi DSM 13497

Class: Protein modification. Proteins placed by automatic annotation (unreviewed entries).

Member: phosphatidylglycerol--prolipoprotein diacylglyceryl transferase (EC 2.5.1.145). Genes: lgt (Calab_0800, H1XTZ5)
  L-cysteinyl-[prolipoprotein] + a 1,2-diacyl-sn-glycero-3-phospho-(1'-sn-glycerol) = an S-1,2-diacyl-sn-glyceryl-L-cysteinyl-[prolipoprotein] + sn-glycerol 1-phosphate + H(+) [RHEA:56712]
